Organism: Peribacillus asahii. Proteins placed by automatic annotation (unreviewed entries).

Sub-pathway: D-alanine from L-alanine
Step 1 of 1: alanine racemase (EC 5.1.1.1). Genes: D1953_20360 (A0A398AVE4)
  L-alanine = D-alanine [RHEA:20249]

Pathway: D-alanine biosynthesis (amino-acid biosynthesis) in Peribacillus asahii.
